Organism: Paraglaciecola mesophila. Proteins placed by automatic annotation (unreviewed entries).

Member: mannonate dehydratase (EC 4.2.1.8). Genes: uxuA (FX988_03269, A0A857JPN6)
  D-mannonate = 2-dehydro-3-deoxy-D-gluconate + H2O [RHEA:20097]

Pathway: pentose and glucuronate interconversion (carbohydrate metabolism) in Paraglaciecola mesophila.
